DTTP biosynthesis in Alkalithermobacter paradoxus

Class: Pyrimidine metabolism. Proteins placed by automatic annotation (unreviewed entries).

Member: thymidylate synthase (FAD) (EC 2.1.1.148). Genes: thyX (CLOTH_18800, A0A1V4I5L9)
  dUMP + (6R)-5,10-methylene-5,6,7,8-tetrahydrofolate + NADPH + H(+) = dTMP + (6S)-5,6,7,8-tetrahydrofolate + NADP(+) [RHEA:29043]
